A KEGG organism pathway
Organism: Paracoccus versutus (Prokaryotes > Bacteria > Alphaproteobacteria > Paracoccus)
Derived from the reference map by orthology, which does not show that the pathway is active here.

[Reactions]
- UDP-N-acetyl-alpha-D-glucosamine => UDP-N-acetyl-3-(1-carboxyvinyl)-D-glucosamine. Phosphoenolpyruvate + UDP-N-acetyl-alpha-D-glucosamine <=> UDP-N-acetyl-3-(1-carboxyvinyl)-D-glucosamine + Orthophosphate (R00660, EC 2.5.1.7). Catalysed by UDP-N-acetylglucosamine 1-carboxyvinyltransferase: murA (E3U25_23640).
- UDP-N-acetyl-3-(1-carboxyvinyl)-D-glucosamine => UDP-N-acetylmuramate. UDP-N-acetylmuramate + NAD+ <=> UDP-N-acetyl-3-(1-carboxyvinyl)-D-glucosamine + NADH + H+ (R03191, EC 1.3.1.98). Catalysed by UDP-N-acetylmuramate dehydrogenase: murB (E3U25_09295).
- UDP-N-acetylmuramate => UDP-N-acetylmuramoyl-L-alanine. ATP + UDP-N-acetylmuramate + L-Alanine <=> ADP + Orthophosphate + UDP-N-acetylmuramoyl-L-alanine (R03193, EC 6.3.2.8). Catalysed by UDP-N-acetylmuramate--alanine ligase: E3U25_09315.
- UDP-N-acetylmuramoyl-L-alanine => UDP-N-acetylmuramoyl-L-alanyl-D-glutamate. ATP + UDP-N-acetylmuramoyl-L-alanine + D-Glutamate <=> ADP + Orthophosphate + UDP-N-acetylmuramoyl-L-alanyl-D-glutamate (R02783, EC 6.3.2.9). Catalysed by UDP-N-acetylmuramoylalanine--D-glutamate ligase: E3U25_22445.
- UDP-N-acetylmuramoyl-L-alanyl-gamma-D-glutamyl-L-lysine + D-Alanyl-D-alanine => UDPMurNAc(oyl-L-Ala-D-gamma-Glu-L-Lys-D-Ala-D-Ala). ATP + UDP-N-acetylmuramoyl-L-alanyl-gamma-D-glutamyl-L-lysine + D-Alanyl-D-alanine <=> ADP + Orthophosphate + UDPMurNAc(oyl-L-Ala-D-gamma-Glu-L-Lys-D-Ala-D-Ala) (R04573, EC 6.3.2.10). Catalysed by UDP-N-acetylmuramoyl-tripeptide--D-alanyl-D-alanine ligase: murF (E3U25_22435).
- UDPMurNAc(oyl-L-Ala-D-gamma-Glu-L-Lys-D-Ala-D-Ala) + di-trans,poly-cis-Undecaprenyl phosphate => MurAc(oyl-L-Ala-D-gamma-Glu-L-Lys-D-Ala-D-Ala)-diphospho-undecaprenol. UDPMurNAc(oyl-L-Ala-D-gamma-Glu-L-Lys-D-Ala-D-Ala) + di-trans,poly-cis-Undecaprenyl phosphate <=> UMP + MurAc(oyl-L-Ala-D-gamma-Glu-L-Lys-D-Ala-D-Ala)-diphospho-undecaprenol (R05629, EC 2.7.8.13). Catalysed by phospho-N-acetylmuramoyl-pentapeptide-transferase: E3U25_22440.
- MurAc(oyl-L-Ala-D-gamma-Glu-L-Lys-D-Ala-D-Ala)-diphospho-undecaprenol => Undecaprenyl-diphospho-N-acetylmuramoyl-(N-acetylglucosamine)-L-alanyl-gamma-D-glutamyl-L-lysyl-D-alanyl-D-alanine. MurAc(oyl-L-Ala-D-gamma-Glu-L-Lys-D-Ala-D-Ala)-diphospho-undecaprenol + UDP-N-acetyl-alpha-D-glucosamine <=> Undecaprenyl-diphospho-N-acetylmuramoyl-(N-acetylglucosamine)-L-alanyl-gamma-D-glutamyl-L-lysyl-D-alanyl-D-alanine + UDP (R05662, EC 2.4.1.227). Catalysed by UDP-N-acetylglucosamine--N-acetylmuramyl-(pentapeptide) pyrophosphoryl-undecaprenol N-acetylglucosamine transferase: E3U25_09320.
- UDP-N-acetylmuramoyl-L-alanyl-D-glutamate => UDP-N-acetylmuramoyl-L-alanyl-gamma-D-glutamyl-meso-2,6-diaminopimelate. ATP + UDP-N-acetylmuramoyl-L-alanyl-D-glutamate + meso-2,6-Diaminoheptanedioate <=> ADP + Orthophosphate + UDP-N-acetylmuramoyl-L-alanyl-gamma-D-glutamyl-meso-2,6-diaminopimelate (R02788, EC 6.3.2.13). Catalysed by UDP-N-acetylmuramoyl-L-alanyl-D-glutamate--2,6-diaminopimelate ligase: E3U25_22430.
- UDP-N-acetylmuramoyl-L-alanyl-gamma-D-glutamyl-meso-2,6-diaminopimelate + D-Alanyl-D-alanine => UDP-N-acetylmuramoyl-L-alanyl-D-glutamyl-6-carboxy-L-lysyl-D-alanyl-D-alanine. ATP + UDP-N-acetylmuramoyl-L-alanyl-gamma-D-glutamyl-meso-2,6-diaminopimelate + D-Alanyl-D-alanine <=> ADP + Orthophosphate + UDP-N-acetylmuramoyl-L-alanyl-D-glutamyl-6-carboxy-L-lysyl-D-alanyl-D-alanine (R04617, EC 6.3.2.10). Catalysed by UDP-N-acetylmuramoyl-tripeptide--D-alanyl-D-alanine ligase: murF.
- UDP-N-acetylmuramoyl-L-alanyl-D-glutamyl-6-carboxy-L-lysyl-D-alanyl-D-alanine + di-trans,poly-cis-Undecaprenyl phosphate => Undecaprenyl-diphospho-N-acetylmuramoyl-L-alanyl-D-glutamyl-meso-2,6-diaminopimeloyl-D-alanyl-D-alanine. UDP-N-acetylmuramoyl-L-alanyl-D-glutamyl-6-carboxy-L-lysyl-D-alanyl-D-alanine + di-trans,poly-cis-Undecaprenyl phosphate <=> UMP + Undecaprenyl-diphospho-N-acetylmuramoyl-L-alanyl-D-glutamyl-meso-2,6-diaminopimeloyl-D-alanyl-D-alanine (R05630, EC 2.7.8.13). Catalysed by phospho-N-acetylmuramoyl-pentapeptide-transferase: E3U25_22440.
- Undecaprenyl-diphospho-N-acetylmuramoyl-L-alanyl-D-glutamyl-meso-2,6-diaminopimeloyl-D-alanyl-D-alanine => Undecaprenyl-diphospho-N-acetylmuramoyl-(N-acetylglucosamine)-L-alanyl-D-glutamyl-meso-2,6-diaminopimeloyl-D-alanyl-D-alanine. Undecaprenyl-diphospho-N-acetylmuramoyl-L-alanyl-D-glutamyl-meso-2,6-diaminopimeloyl-D-alanyl-D-alanine + UDP-N-acetyl-alpha-D-glucosamine <=> Undecaprenyl-diphospho-N-acetylmuramoyl-(N-acetylglucosamine)-L-alanyl-D-glutamyl-meso-2,6-diaminopimeloyl-D-alanyl-D-alanine + UDP (R05032, EC 2.4.1.227). Catalysed by UDP-N-acetylglucosamine--N-acetylmuramyl-(pentapeptide) pyrophosphoryl-undecaprenol N-acetylglucosamine transferase: E3U25_09320.
- UDP-N-acetyl-3-(1-carboxyvinyl)-D-glucosamine => UDP-N-acetylmuramate. UDP-N-acetylmuramate + NADP+ <=> UDP-N-acetyl-3-(1-carboxyvinyl)-D-glucosamine + NADPH + H+ (R03192, EC 1.3.1.98). Catalysed by UDP-N-acetylmuramate dehydrogenase: murB.
- D-Alanine <=> D-Alanyl-D-alanine. ATP + 2 D-Alanine <=> ADP + Orthophosphate + D-Alanyl-D-alanine (R01150, EC 6.3.2.4). Catalysed by D-alanine-D-alanine ligase: E3U25_09290.
- trans,trans-Farnesyl diphosphate => di-trans,poly-cis-Undecaprenyl diphosphate. trans,trans-Farnesyl diphosphate + 8 Isopentenyl diphosphate <=> di-trans,poly-cis-Undecaprenyl diphosphate + 8 Diphosphate (R06447, EC 2.5.1.31). Catalysed by undecaprenyl diphosphate synthase: uppS (E3U25_07170).
- di-trans,poly-cis-Undecaprenyl diphosphate => di-trans,poly-cis-Undecaprenyl phosphate. di-trans,poly-cis-Undecaprenyl diphosphate + H2O <=> di-trans,poly-cis-Undecaprenyl phosphate + Orthophosphate (R05627, EC 3.6.1.27). Catalysed by undecaprenyl-diphosphatase: E3U25_21810.

[Other genes on the map]
- E3U25_22425: penicillin-binding protein 2 [K03587; EC 3.4.16.4]
- E3U25_09325: cell division protein FtsW [K03588; EC 2.4.99.28]
- mtgA (E3U25_17390): monofunctional biosynthetic peptidoglycan transglycosylase [K03814; EC 2.4.99.28]
- E3U25_04880: penicillin-binding protein 1A [K05366; EC 2.4.99.28, 3.4.16.4]
- pbpC (E3U25_22665): penicillin-binding protein 1C [K05367; EC 2.4.99.28]
- mrdA (E3U25_05295): penicillin-binding protein 2 [K05515; EC 3.4.16.4]
- rodA (E3U25_05290): rod shape-determining protein RodA [K05837; EC 2.4.99.28]
- E3U25_13550: D-alanyl-D-alanine carboxypeptidase [K07258; EC 3.4.16.4]
- E3U25_23350: D-alanyl-D-alanine carboxypeptidase [K07258; EC 3.4.16.4]
- E3U25_14705: peptidase S13 [K07259; EC 3.4.16.4, 3.4.21.-]

Name of this pathway: Peptidoglycan biosynthesis - Paracoccus versutus
KEGG pathway pver00550
Class: Metabolism > Glycan biosynthesis and metabolism
